Pathway: Starch and sucrose metabolism - Mycolicibacterium rufum
KEGG pathway mrf00500
Organism: Mycolicibacterium rufum (Prokaryotes > Bacteria > Actinomycetota > Mycolicibacterium)
Derived from the reference map by orthology, which does not show that the pathway is active here.
Class: Metabolism > Carbohydrate metabolism

Glycogen biosynthesis, glucose-1P => glycogen/starch (module M00854, complete in this genome):
Step 1: D-Glucose 1-phosphate => UDP-glucose. UTP + D-Glucose 1-phosphate <=> Diphosphate + UDP-glucose (R00289, EC 2.7.7.9). Catalysed by UTP--glucose-1-phosphate uridylyltransferase: MJO55_22035.
Step 2: UDP-glucose => Amylose. UDP-glucose + Amylose <=> UDP + Amylose (R00292, EC 2.4.1.11). Catalysed by glycogen synthase: MJO55_09420.
Step 3: From the substrate of step 1: D-Glucose 1-phosphate => ADP-glucose. ATP + D-Glucose 1-phosphate <=> Diphosphate + ADP-glucose (R00948, EC 2.7.7.27). Catalysed by glucose-1-phosphate adenylyltransferase: glgC (MJO55_02040), glgC (MJO55_20275).
Step 4: ADP-glucose => Amylose. Reaction R02421. No gene is listed for this step.
Step 5: Amylose <=> Starch (R02110, EC 2.4.1.18). Catalysed by 1,4-alpha-glucan branching enzyme: glgB (MJO55_19525); 1,4-alpha-glucan branching enzyme: MJO55_09425.

Trehalose biosynthesis, D-glucose-1P => trehalose (module M00565, partly present):
Step 1: D-Glucose 1-phosphate => ADP-glucose. Reaction R00948 (glgC), as in step 3 of module M00854.
Step 2: ADP-glucose => Amylose. Reaction R02421. No gene is listed for this step.
Step 3: Amylose => Starch. Reaction R02110 (glgB, MJO55_09425), as in step 5 of module M00854.
Step 4: Starch => Maltodextrin. Starch + n H2O <=> (n+1) Maltodextrin (R11261, EC 3.2.1.68). Catalysed by isoamylase: glgX (MJO55_26400), glgX (MJO55_12655).
Step 5: Maltodextrin <=> 1-alpha-D-[(1->4)-alpha-D-Glucosyl](n-1)-alpha-D-glucopyranoside (R01824, EC 5.4.99.15). Catalysed by (1->4)-alpha-D-glucan 1-alpha-D-glucosylmutase: treY (MJO55_12650).
Step 6: 1-alpha-D-[(1->4)-alpha-D-Glucosyl](n-1)-alpha-D-glucopyranoside => alpha,alpha-Trehalose. 1-alpha-D-[(1->4)-alpha-D-Glucosyl](n-1)-alpha-D-glucopyranoside + H2O <=> alpha,alpha-Trehalose + Maltodextrin (R11256, EC 3.2.1.141). Catalysed by maltooligosyltrehalose trehalohydrolase: treZ (MJO55_12645).

Glycogen degradation, glycogen => glucose-6P (module M00855, partly present):
Step 1: Starch => D-Glucose 1-phosphate. Starch + Orthophosphate <=> Amylose + D-Glucose 1-phosphate (R02111, EC 2.4.1.1). Catalysed by glycogen phosphorylase: MJO55_04830, MJO55_19515; 4-alpha-glucanotransferase: malQ (MJO55_27000), malQ (MJO55_13815).
Step 2: D-Glucose 1-phosphate <=> D-Glucose 6-phosphate (R08639, EC 5.4.2.2). Catalysed by phosphoglucomutase: pgm (MJO55_08850).

Further reactions:
- D-Glucose 1-phosphate => CDP-glucose. CTP + D-Glucose 1-phosphate <=> Diphosphate + CDP-glucose (R00956, EC 2.7.7.33). Catalysed by glucose-1-phosphate cytidylyltransferase: MJO55_24335, MJO55_03350.
- D-Glucose => D-Glucose 6-phosphate. ATP + D-Glucose <=> ADP + D-Glucose 6-phosphate (R00299, EC 2.7.1.2). Catalysed by glucokinase: MJO55_05120.
- alpha,alpha-Trehalose => D-Glucose. alpha,alpha-Trehalose + H2O <=> 2 D-Glucose (R00010, EC 3.2.1.28). Catalysed by alpha,alpha-trehalase: otsB (MJO55_08155); alpha,alpha-trehalase: MJO55_17525.
- D-Glucose 6-phosphate <=> D-Fructose 6-phosphate (R00771, EC 5.3.1.9). Catalysed by glucose-6-phosphate isomerase: pgi (MJO55_22260).
- UDP-glucose + D-Glucose 6-phosphate => alpha,alpha'-Trehalose 6-phosphate. UDP-glucose + alpha-D-Glucose 6-phosphate <=> UDP + alpha,alpha'-Trehalose 6-phosphate (R02737, EC 2.4.1.15). Catalysed by trehalose 6-phosphate synthase: MJO55_23680.
- alpha,alpha'-Trehalose 6-phosphate => alpha,alpha-Trehalose. alpha,alpha'-Trehalose 6-phosphate + H2O <=> alpha,alpha-Trehalose + Orthophosphate (R02778, EC 3.1.3.12). Catalysed by trehalose 6-phosphate phosphatase: otsB (MJO55_24210).
- alpha,alpha-Trehalose => alpha,alpha'-Trehalose 6-phosphate. alpha,alpha-Trehalose + Protein N(pi)-phospho-L-histidine <=> alpha,alpha'-Trehalose 6-phosphate + Protein histidine (R02780, EC 2.7.1.201). Catalysed by sugar PTS system EIIA component: MJO55_01995.
- D-Glucose 1-phosphate + ADP-glucose => alpha-Maltose 1-phosphate. ADP-glucose + D-Glucose 1-phosphate <=> ADP + alpha-Maltose 1-phosphate (R11530, EC 2.4.1.342). Catalysed by alpha-maltose-1-phosphate synthase: glgA (MJO55_20280).
- alpha-Maltose 1-phosphate => Amylose. alpha-Maltose 1-phosphate + Amylose(n) <=> Orthophosphate + Amylose(n+2) (R09994, EC 2.4.99.16). Catalysed by starch synthase (maltosyl-transferring): MJO55_19520.
- Cellobiose => D-Glucose. Cellobiose + H2O <=> 2 D-Glucose (R00306, EC 3.2.1.21). Catalysed by beta-glucosidase: MJO55_01460.
- Cellulose => Cellodextrin. Cellulose + H2O <=> Cellulose + Cellodextrin (R11307, EC 3.2.1.4). Catalysed by endoglucanase: MJO55_27070.
- Cellodextrin => Cellobiose + D-Glucose. Cellodextrin + (n-2) H2O <=> (n-2) D-Glucose + Cellobiose (R02887, EC 3.2.1.21). Catalysed by beta-glucosidase: MJO55_01460.
- Cellodextrin <=> Cellobiose (R11308, EC 3.2.1.4). Catalysed by endoglucanase: MJO55_27070.
- Starch <=> Dextrin + Maltose (R02112, EC 3.2.1.133). Catalysed by cyclomaltodextrinase / maltogenic alpha-amylase / neopullulanase: MJO55_14310.
- Maltose => D-Glucose. Maltose + H2O <=> 2 D-Glucose (R00028, EC 3.2.1.20). Catalysed by alpha-glucosidase: MJO55_11405.
- Maltose => Maltose 6'-phosphate. Protein N(pi)-phospho-L-histidine + Maltose <=> Protein histidine + Maltose 6'-phosphate (R04111, EC 2.7.1.208). Catalysed by sugar PTS system EIIA component: MJO55_01995.
- Maltose => D-Glucose + Amylose. Amylose + n D-Glucose <=> n Maltose (R05196, EC 2.4.1.25). Catalysed by 4-alpha-glucanotransferase: malQ.
- Maltose => alpha-Maltose 1-phosphate. ATP + Maltose <=> ADP + alpha-Maltose 1-phosphate (R09945, EC 2.7.1.175). Catalysed by maltokinase: MJO55_26405, MJO55_15240.
- Cyclomaltodextrin => Maltodextrin. Cyclomaltodextrin + H2O <=> Maltodextrin (R03122, EC 3.2.1.54). Catalysed by cyclomaltodextrinase / maltogenic alpha-amylase / neopullulanase: MJO55_14310.
- Maltodextrin => Maltose. Maltodextrin + H2O <=> Maltose (R11262, EC 3.2.1.133). Catalysed by cyclomaltodextrinase / maltogenic alpha-amylase / neopullulanase: MJO55_14310.
- Sucrose => D-Glucose + D-Fructose. Sucrose + H2O <=> D-Fructose + D-Glucose (R00801, EC 3.2.1.20). Catalysed by alpha-glucosidase: MJO55_11405.
- D-Fructose => D-Fructose 6-phosphate. ATP + D-Fructose <=> ADP + D-Fructose 6-phosphate (R00760, EC 2.7.1.4). Catalysed by fructokinase: MJO55_22365.
- beta-D-Glucoside => D-Glucose. beta-D-Glucoside + H2O <=> D-Glucose + ROH (R03527, EC 3.2.1.21). Catalysed by beta-glucosidase: MJO55_01460.

Modules complete in this genome:
- Glycogen biosynthesis, glucose-1P => glycogen/starch (M00854)
